1,4-dihydroxy-2-naphthoate biosynthesis in Actinomadura luteofluorescens

Class: Quinol/quinone metabolism. Proteins placed by automatic annotation (unreviewed entries).

Sub-pathway: 1,4-dihydroxy-2-naphthoate from chorismate
Step 2 of 7: 2-succinyl-5-enolpyruvyl-6-hydroxy-3-cyclohexene-1-carboxylic-acid synthase (EC 2.2.1.9). Genes: menD (BJY14_008702, A0A7Y9JML1)
  isochorismate + 2-oxoglutarate + H(+) = 5-enolpyruvoyl-6-hydroxy-2-succinyl-cyclohex-3-ene-1-carboxylate + CO2 [RHEA:25593]
Step 4 of 7: o-succinylbenzoate synthase (EC 4.2.1.113). Genes: menC (BJY14_008701, A0A7Y9JLM3)
  (1R,6R)-6-hydroxy-2-succinyl-cyclohexa-2,4-diene-1-carboxylate = 2-succinylbenzoate + H2O [RHEA:10196]
Step 6 of 7: 1,4-dihydroxy-2-naphthoyl-CoA synthase (EC 4.1.3.36). Genes: menB (BJY14_008700, A0A7Y9JKL9)
  2-succinylbenzoyl-CoA + H(+) = 1,4-dihydroxy-2-naphthoyl-CoA + H2O [RHEA:26562]
